L-leucine biosynthesis in Tuber magnatum

Class: Amino-acid biosynthesis. Proteins placed by automatic annotation (unreviewed entries).

Sub-pathway: L-leucine from 3-methyl-2-oxobutanoate
Step 2 of 4: 3-isopropylmalate dehydratase (EC 4.2.1.33). Genes: C7212DRAFT_214244 (A0A317SJU8)
  (2R,3S)-3-isopropylmalate = (2S)-2-isopropylmalate [RHEA:32287]
Step 3 of 4: 3-isopropylmalate dehydrogenase (EC 1.1.1.85). Genes: C7212DRAFT_214347 (A0A317SLI0)
  (2R,3S)-3-isopropylmalate + NAD(+) = 4-methyl-2-oxopentanoate + CO2 + NADH [RHEA:32271]
